Organism: Bifidobacterium subtile. Proteins placed by automatic annotation (unreviewed entries).

Sub-pathway: L-leucine from 3-methyl-2-oxobutanoate
Step 1 of 4: 2-isopropylmalate synthase (EC 2.3.3.13). Genes: leuA (BISU_0424, A0A087E847)
  3-methyl-2-oxobutanoate + acetyl-CoA + H2O = (2S)-2-isopropylmalate + CoA + H(+) [RHEA:21524]
Step 2 of 4: 3-isopropylmalate dehydratase (EC 4.2.1.33). Genes: leuD (BISU_1721, A0A087E420), leuC (BISU_1722, A0A087E421)
  (2R,3S)-3-isopropylmalate = (2S)-2-isopropylmalate [RHEA:32287]
Step 3 of 4: 3-isopropylmalate dehydrogenase (EC 1.1.1.85). Genes: leuB (BISU_0744, A0A087EAD1)
  (2R,3S)-3-isopropylmalate + NAD(+) = 4-methyl-2-oxopentanoate + CO2 + NADH [RHEA:32271]
Step 4 of 4: branched-chain-amino-acid transaminase (EC 2.6.1.42). Genes: BISU_0938 (A0A087E5G0)
  L-isoleucine + 2-oxoglutarate = (S)-3-methyl-2-oxopentanoate + L-glutamate [RHEA:24801]
  L-leucine + 2-oxoglutarate = 4-methyl-2-oxopentanoate + L-glutamate [RHEA:18321]
  L-valine + 2-oxoglutarate = 3-methyl-2-oxobutanoate + L-glutamate [RHEA:24813]

Pathway: L-leucine biosynthesis (amino-acid biosynthesis) in Bifidobacterium subtile.
